PpGpp biosynthesis in Alteromonas confluentis

Class: Purine metabolism. Proteins placed by automatic annotation (unreviewed entries).

Sub-pathway: ppGpp from GDP
Step 1 of 1: guanosine-3',5'-bis(diphosphate) 3'-diphosphatase (EC 3.1.7.2). Genes: BFC18_13770 (A0A1E7Z9N9)
  guanosine 3',5'-bis(diphosphate) + H2O = GDP + diphosphate + H(+) [RHEA:14253]

Sub-pathway: ppGpp from GTP
Step 2 of 2: guanosine-5'-triphosphate,3'-diphosphate diphosphatase (EC 3.6.1.40). Genes: gppA (BFC18_17040, A0A1E7Z8N4)
  guanosine 3'-diphosphate 5'-triphosphate + H2O = guanosine 3',5'-bis(diphosphate) + phosphate + H(+) [RHEA:13073]
